One subsystem of AGORA2 Micrococcus luteus RIT304, a genome-scale metabolic model of Micrococcus luteus RIT304, version 2.01: 4 reactions and 5 genes.
Reactions are grouped by the subsystem they have in other AGORA2 strains.

1. Myo-inositol-1-phosphate isomerase, EC 5.5.1.4
   1D-myo-inositol 1-phosphate(2-) ⇌ D-Glucose 6-phosphate  (cytoplasm)
   Genes: Micrococcus_luteus_RIT304__.RAST.CDS.2346

2. Myo-Inositol 1-Phosphatase, EC 3.1.3.25
   H2O + 1D-myo-inositol 1-phosphate(2-) → myo-inositol + phosphate  (cytoplasm)
   Genes: Micrococcus_luteus_RIT304__.RAST.CDS.1987 or Micrococcus_luteus_RIT304__.RAST.CDS.1674 or Micrococcus_luteus_RIT304__.RAST.CDS.673 or Micrococcus_luteus_RIT304__.RAST.CDS.672

3. Myo-Inositol 3-Phosphatase, EC 3.1.3.25
   H2O + 1D-myo-inositol 3-phosphate(2-) → myo-inositol + phosphate  (cytoplasm)
   Genes: Micrococcus_luteus_RIT304__.RAST.CDS.672 or Micrococcus_luteus_RIT304__.RAST.CDS.673 or Micrococcus_luteus_RIT304__.RAST.CDS.1674 or Micrococcus_luteus_RIT304__.RAST.CDS.1987

4. Myo-Inositol 4-Phosphatase, EC 3.1.3.25
   H2O + 1D-myo-inositol 4-phosphate(2-) → myo-inositol + phosphate  (cytoplasm)
   Genes: Micrococcus_luteus_RIT304__.RAST.CDS.1987 or Micrococcus_luteus_RIT304__.RAST.CDS.1674 or Micrococcus_luteus_RIT304__.RAST.CDS.673 or Micrococcus_luteus_RIT304__.RAST.CDS.672

Genes: Micrococcus_luteus_RIT304__.RAST.CDS.2346, Micrococcus_luteus_RIT304__.RAST.CDS.1987, Micrococcus_luteus_RIT304__.RAST.CDS.1674, Micrococcus_luteus_RIT304__.RAST.CDS.673, Micrococcus_luteus_RIT304__.RAST.CDS.672

Subsystem: Inositol phosphate metabolism